One subsystem of EMBL GEMs Archangium gephyra DSM 2261, a genome-scale metabolic model of Archangium gephyra DSM 2261: 131 reactions and 129 genes.
The model file names no subsystems; reactions are grouped by the subsystem or pathway that their identifiers have in BiGG, VMH, KEGG or MetaCyc, so a group may be only a fragment of its pathway.

1. 4-amino-4-deoxychorismate synthase, EC 2.6.1.85
   Chorismate + L-Glutamine => 4-amino-4-deoxychorismate + L-Glutamate  (cytosol)
   Genes: WP_047856081.1

2. 4-aminobenzoate synthase, EC 4.1.3.38
   4-amino-4-deoxychorismate => 4-Aminobenzoate + H+ + Pyruvate  (cytosol)
   Genes: WP_047856081.1 or WP_047859933.1

3. Dihydropteroate synthase, EC 2.5.1.15
   4-Aminobenzoate + 6-hydroxymethyl-dihydropterin pyrophosphate => Dihydropteroate + Diphosphate  (cytosol)
   Genes: WP_075335953.1

4. Dihydrofolate synthase, EC 6.3.2.17
   ATP + Dihydropteroate + L-Glutamate => ADP + 7,8-Dihydrofolate + H+ + Phosphate  (cytosol)
   Genes: WP_047858890.1 or WP_075335953.1

5. Dihydrofolate reductase, EC 1.5.1.3
   7,8-Dihydrofolate + H+ + NADPH <=> NADP+ + 5,6,7,8-Tetrahydrofolate  (cytosol)
   Genes: WP_047860123.1

6. 1-deoxy-D-xylulose 5-phosphate synthase, EC 2.2.1.7
   Glyceraldehyde 3-phosphate + H+ + Pyruvate => CO2 + 1-deoxy-D-xylulose 5-phosphate  (cytosol)
   Genes: WP_047856955.1

7. Pyridoxine 5'-phosphate synthase
   1-deoxy-D-xylulose 5-phosphate + NAD+ + O-Phospho-4-hydroxy-L-threonine => CO2 + H+ + 2 H2O + NADH + Pyridoxine 5'-phosphate + Phosphate  (cytosol)
   Genes: WP_047854788.1 and WP_047857176.1

8. Pyridoxine 5'-phosphate oxidase, EC 1.4.3.5
   O2 + Pyridoxine 5'-phosphate => Hydrogen peroxide + Pyridoxal 5'-phosphate  (cytosol)
   Genes: WP_047855656.1 or WP_047857178.1

9. D-alanine transaminase
   D-Alanine + Pyridoxal 5'-phosphate => Pyridoxamine 5'-phosphate + Pyruvate  (cytosol)
   Genes: WP_047857148.1

10. Hypothetical enyme, EC 3.1.3.74
   H2O + Pyridoxamine 5'-phosphate => Phosphate + Pyridoxamine  (cytosol)

11. Pyridoxamine 5'-phosphate oxidase, EC 1.4.3.5
   H2O + O2 + Pyridoxamine 5'-phosphate => Hydrogen peroxide + Ammonium + Pyridoxal 5'-phosphate  (cytosol)
   Genes: WP_047855656.1 or WP_047857178.1

12. Alanine transaminase
   L-Alanine + Pyridoxal 5'-phosphate => Pyridoxamine 5'-phosphate + Pyruvate  (cytosol)
   Genes: WP_047857148.1

13. Thiazole phosphate synthesis
   ATP + Dehydroglycine + 1-deoxy-D-xylulose 5-phosphate + H+ + IscS with bound sulfur + NADPH => 4-Methyl-5-(2-phosphoethyl)-thiazole + AMP + CO2 + 2 H2O + IscS sulfur acceptor protein + NADP+ + Diphosphate  (cytosol)
   Genes: WP_047856084.1 and WP_047857213.1 and WP_047858952.1 and WP_047859078.1

14. Thiamine-phosphate diphosphorylase, EC 2.5.1.3
   2-Methyl-4-amino-5-hydroxymethylpyrimidine diphosphate + 4-Methyl-5-(2-phosphoethyl)-thiazole + H+ => Diphosphate + Thiamin monophosphate  (cytosol)
   Genes: WP_047858768.1 or WP_047858952.1

15. Thiamine-phosphate kinase, EC 2.7.4.16
   ATP + Thiamin monophosphate => ADP + Thiamine diphosphate  (cytosol)
   Genes: WP_047860733.1

16. Thiamin pyrophosphatase, EC 3.6.1.15
   H2O + Thiamine diphosphate => H+ + Phosphate + Thiamin monophosphate  (cytosol)
   Genes: WP_047856674.1

17. ISC Cysteine desulfuration
   L-Cysteine + IscS sulfur acceptor protein => L-Alanine + IscS with bound sulfur  (cytosol)
   Genes: WP_047856084.1 or WP_047856580.1

18. ISC [2Fe-2S] regeneration
   [2Fe-1S] desulfurated iron-sulfur cluster + IscS with bound sulfur + IscU scaffold protein => 4 H+ + IscS sulfur acceptor protein + IscU with bound [2Fe-2S] cluster  (cytosol)
   Genes: WP_047856579.1 and WP_047856580.1

19. ISC [2Fe-2S] Synthesis II
   FADH2 + 2 Fe2+ + 2 IscS with bound sulfur + IscU with bound [2Fe-2S] cluster => FAD + 6 H+ + 2 IscS sulfur acceptor protein + IscU with two bound [2Fe-2S] clusters  (cytosol)

20. ISC [4Fe-4S] Reduction
   FADH2 + 2 H+ + IscU with two bound [2Fe-2S] clusters => FAD + IscU with bound [4Fe-4S] cluster  (cytosol)
   Genes: WP_047856579.1

21. ISC [4Fe-4S] Transfer
   4 H+ + IscU with bound [4Fe-4S] cluster => [4Fe-4S] iron-sulfur cluster + IscU scaffold protein  (cytosol)
   Genes: WP_047856578.1 and WP_047856579.1

22. Lipoate synthase
   [4Fe-4S] iron-sulfur cluster + 2 S-Adenosyl-L-methionine + H+ + NAD+ + Octanoate (protein bound) => [2Fe-2S] iron-sulfur cluster + 2 5'-Deoxyadenosine + 2 Fe2+ + Lipoate (protein bound) + 2 L-Methionine + NADH  (cytosol)
   Genes: WP_043394636.1

23. Biotin synthase
   [2Fe-2S] iron-sulfur cluster + S-Adenosyl-L-methionine + Dethiobiotin => [2Fe-1S] desulfurated iron-sulfur cluster + Biotin + 5'-Deoxyadenosine + H+ + L-Methionine  (cytosol)
   Genes: WP_047855612.1

24. Biotin synthase, EC 2.8.1.6
   Dethiobiotin + 2 Sulfur <=> Biotin + Hydrogen sulfide  (cytosol)

25. 5'-deoxyadenosine nuclosidase
   5'-Deoxyadenosine + H2O => 5'-deoxyribose + Adenine  (cytosol)
   Genes: WP_047853980.1

26. Ferrochelatase, EC 4.99.1.1
   Fe2+ + Protoporphyrin => 2 H+ + Protoheme  (cytosol)
   Genes: WP_047856011.1

27. Heme O synthase, EC 2.5.1.-
   Farnesyl diphosphate + H2O + Protoheme => Heme O + Diphosphate  (cytosol)
   Genes: WP_047856393.1

28. Sirohydrochlorin ferrochelatase, EC 4.99.1.4
   Fe2+ + Sirohydrochlorin => 3 H+ + Siroheme  (cytosol)
   Genes: WP_047858527.1 or WP_082175953.1

29. ISC [2Fe-2S] Transfer
   4 H+ + IscU with bound [2Fe-2S] cluster => [2Fe-2S] iron-sulfur cluster + IscU scaffold protein  (cytosol)
   Genes: WP_047856578.1 and WP_047856579.1

30. MoaD sulfuration (nadh, assumed)
   IscS with bound sulfur + MoaD Protein with bound AMP + NADH => AMP + IscS sulfur acceptor protein + MoaD Protein with thiocarboxylate + NAD+  (cytosol)

31. Molybdopterin synthase
   Cyclic pyranopterin monophosphate + Cu2+ + 2 MoaD Protein with thiocarboxylate => 5 H+ + 2 MoaD Protein with carboxylate + Molybdopterin  (cytosol)

32. Molybdopterin synthase sulfurylase
   ATP + H+ + MoaD Protein with carboxylate => MoaD Protein with bound AMP + Diphosphate  (cytosol)
   Genes: WP_047856217.1

33. Molybdopterin adenylyltransferase, EC 2.7.7.75
   ATP + H+ + Molybdopterin => Adenylated molybdopterin + Diphosphate  (cytosol)
   Genes: WP_075336020.1

34. Bis-molybdenum cofactor synthase
   Molybdenum cofactor + Adenylated molybdopterin => AMP + Bis-molybdenum cofactor + Cu2+  (cytosol)
   Genes: WP_047853948.1 or WP_047858344.1

35. Bis-molybdopterin guanine dinucleotide synthase (single GDP)
   Bis-molybdenum cofactor + GTP + H+ => Bis-molybdopterin mono-guanine dinucleotide + Diphosphate  (cytosol)
   Genes: WP_047853949.1 or WP_047861016.1

36. Bis-molybdopterin guanine dinucleotide synthase
   Bis-molybdopterin mono-guanine dinucleotide + GTP + H+ => Bis-molybdopterin guanine dinucleotide + Diphosphate  (cytosol)
   Genes: WP_047853949.1 or WP_047861016.1

37. Molybdenum cofactor synthase
   2 H+ + Molybdate + Adenylated molybdopterin => AMP + Cu2+ + H2O + Molybdenum cofactor  (cytosol)
   Genes: WP_047853948.1 or WP_047858344.1

38. Gamma-glutamylcysteine synthetase, EC 6.3.2.2
   ATP + L-Cysteine + L-Glutamate => ADP + Gamma-L-Glutamyl-L-cysteine + H+ + Phosphate  (cytosol)

39. Glutathione synthetase, EC 6.3.2.3
   ATP + Gamma-L-Glutamyl-L-cysteine + Glycine => ADP + Reduced glutathione + H+ + Phosphate  (cytosol)
   Genes: WP_047854137.1 or WP_047858824.1

40. Formaldehyde glutathione ligase (spontaneous), EC 4.4.1.22
   Formaldehyde + Reduced glutathione <=> Hydroxymethylglutathione  (cytosol)
   Genes: none (spontaneous)

41. Formaldehyde dehydrogenase, EC 1.1.1, 1.1.1.284
   Hydroxymethylglutathione + NAD+ <=> S-Formylglutathione + H+ + NADH  (cytosol)
   Genes: WP_047855143.1

42. S-Formylglutathione hydralase, EC 3.1.2.12
   S-Formylglutathione + H2O => Formate + Reduced glutathione + H+  (cytosol)
   Genes: WP_047855142.1

43. Glutathione oxidoreductase, EC 1.8.1.7
   Oxidized glutathione + H+ + NADPH <=> 2 Reduced glutathione + NADP+  (cytosol)
   Genes: WP_047853913.1

44. Glutamyl-tRNA synthetase, EC 6.1.1.24
   ATP + L-Glutamate + TRNA (Glu) => AMP + L-Glutamyl-tRNA(Glu) + Diphosphate  (cytosol)
   Genes: WP_047855630.1 or WP_047862693.1

45. Glutamyl-tRNA reductase, EC 1.2.1.70
   L-Glutamyl-tRNA(Glu) + H+ + NADPH => L-Glutamate 1-semialdehyde + NADP+ + TRNA (Glu)  (cytosol)
   Genes: WP_047859012.1

46. Glutamate-1-semialdehyde aminotransferase, EC 5.4.3.8
   L-Glutamate 1-semialdehyde <=> 5-Amino-4-oxopentanoate  (cytosol)
   Genes: WP_047854634.1

47. Porphobilinogen synthase, EC 4.2.1.24
   2 5-Amino-4-oxopentanoate => H+ + 2 H2O + Porphobilinogen  (cytosol)
   Genes: WP_047858226.1

48. Hydroxymethylbilane synthase, EC 4.3.1.8
   H2O + 4 Porphobilinogen => Hydroxymethylbilane + 4 Ammonium  (cytosol)
   Genes: WP_047859011.1

49. Uroporphyrinogen-III synthase, EC 4.2.1.75
   Hydroxymethylbilane => H2O + Uroporphyrinogen III  (cytosol)
   Genes: WP_047858527.1 or WP_047859008.1

50. Uroporphyrinogen methyltransferase, EC 2.1.1.107
   2 S-Adenosyl-L-methionine + Uroporphyrinogen III => 2 S-Adenosyl-L-homocysteine + Dihydrosirohydrochlorin + H+  (cytosol)
   Genes: WP_047858527.1 or WP_082175953.1

51. Sirohydrochlorin dehydrogenase (NAD), EC 1.3.1.76
   Dihydrosirohydrochlorin + NAD+ => H+ + NADH + Sirohydrochlorin  (cytosol)
   Genes: WP_047858527.1 or WP_082175953.1

52. Uroporphyrinogen decarboxylase (uroporphyrinogen III), EC 4.1.1.37
   4 H+ + Uroporphyrinogen III => 4 CO2 + Coproporphyrinogen III  (cytosol)
   Genes: WP_047856337.1

53. Coproporphyrinogen oxidase (O2 required), EC 1.3.3.3
   Coproporphyrinogen III + 2 H+ + O2 => 2 CO2 + 2 H2O + Protoporphyrinogen IX  (cytosol)
   Genes: WP_047860473.1 or WP_047860779.1

54. Protoporphyrinogen oxidase (aerobic), EC 1.3.3.4
   1.5 O2 + Protoporphyrinogen IX => 3 H2O + Protoporphyrin  (cytosol)
   Genes: WP_047856660.1

55. Oxygen Independent coproporphyrinogen-III oxidase, EC 1.3.99.22
   2 S-Adenosyl-L-methionine + Coproporphyrinogen III => 2 CO2 + 2 5'-Deoxyadenosine + 2 L-Methionine + Protoporphyrinogen IX  (cytosol)
   Genes: WP_047856297.1

56. O-Phospho-4-hydroxy-L-threonine:2-oxoglutarate aminotransferase, EC 2.6.1.52
   L-Glutamate + 2-Oxo-3-hydroxy-4-phosphobutanoate <=> 2-Oxoglutarate + O-Phospho-4-hydroxy-L-threonine  (cytosol)
   Genes: WP_047856653.1

57. 4-Hydroxy-L-threonine synthase, EC 4.2.3.1
   H2O + O-Phospho-4-hydroxy-L-threonine => 4-Hydroxy-L-threonine + Phosphate  (cytosol)

58. 4-amino-2-methyl-5-phosphomethylpyrimidine synthetase
   5-amino-1-(5-phospho-D-ribosyl)imidazole + H2O => 4-Amino-2-methyl-5-phosphomethylpyrimidine + 2 Formate + 4 H+  (cytosol)
   Genes: WP_047858367.1

59. Phosphomethylpyrimidine kinase, EC 2.7.4.7
   4-Amino-2-methyl-5-phosphomethylpyrimidine + ATP => 2-Methyl-4-amino-5-hydroxymethylpyrimidine diphosphate + ADP  (cytosol)
   Genes: WP_047856537.1 or WP_047858768.1

60. 2-Methyl-4-amino-5-hydroxymethylpyrimidine diphosphatase
   2-Methyl-4-amino-5-hydroxymethylpyrimidine diphosphate + H2O => 4-Amino-2-methyl-5-phosphomethylpyrimidine + H+ + Phosphate  (cytosol)
   Genes: WP_047856674.1

61. 4-amino-2-methyl-5-phosphomethylpyrimidine synthetase
   5-amino-1-(5-phospho-D-ribosyl)imidazole + H2O + NAD+ => 4-Amino-2-methyl-5-phosphomethylpyrimidine + 2 Formate + 3 H+ + NADH  (cytosol)
   Genes: WP_047858367.1

62. Aspartate 1-decarboxylase, EC 4.1.1.15
   L-Aspartate + H+ => Beta-Alanine + CO2  (cytosol)
   Genes: WP_047860830.1 or WP_047863188.1

63. Pantothenate synthase, EC 6.3.2.1
   Beta-Alanine + ATP + (R)-Pantoate => AMP + H+ + (R)-Pantothenate + Diphosphate  (cytosol)
   Genes: WP_047859597.1

64. Pantothenate kinase, EC 2.7.1.33
   ATP + (R)-Pantothenate => D-4'-Phosphopantothenate + ADP + H+  (cytosol)
   Genes: WP_047855946.1 or WP_047858250.1 or WP_047858261.1

65. Phosphopantothenate-cysteine ligase, EC 6.3.2.5
   D-4'-Phosphopantothenate + CTP + L-Cysteine => N-((R)-4-Phosphopantothenoyl)-L-cysteine + CMP + H+ + Diphosphate  (cytosol)
   Genes: WP_047857120.1

66. Phosphopantothenoylcysteine decarboxylase, EC 4.1.1.36
   N-((R)-4-Phosphopantothenoyl)-L-cysteine + H+ => CO2 + Pantetheine 4'-phosphate  (cytosol)
   Genes: WP_047857120.1

67. Pantetheine-phosphate adenylyltransferase, EC 2.7.7.3
   ATP + H+ + Pantetheine 4'-phosphate => Dephospho-CoA + Diphosphate  (cytosol)
   Genes: WP_047856354.1 or WP_047858131.1

68. Dephospho-CoA kinase, EC 2.7.1.24
   ATP + Dephospho-CoA => ADP + CoA + H+  (cytosol)
   Genes: WP_047857844.1 or WP_047862611.1

69. Biotin synthase (ala-L producing)
   L-Cysteine + Dethiobiotin => L-Alanine + Biotin + 2 H+  (cytosol)
   Genes: WP_047855612.1

70. Biotin synthase, EC 2.8.1.6
   S-Adenosyl-L-methionine + Dethiobiotin + Sulfur => Biotin + 5'-Deoxyadenosine + H+ + L-Methionine  (cytosol)
   Genes: WP_047855612.1

71. Cyclic pyranopterin monophosphate synthase, EC 4.1.99.18
   GTP + H2O => Cyclic pyranopterin monophosphate + Diphosphate  (cytosol)
   Genes: WP_047856162.1 and WP_047858365.1

72. 3,4-Dihydroxy-2-butanone-4-phosphate synthase, EC 4.1.99.12
   D-Ribulose 5-phosphate => 3,4-dihydroxy-2-butanone 4-phosphate + Formate + H+  (cytosol)
   Genes: WP_047856828.1 or WP_047858345.1

73. Riboflavin synthase, EC 2.5.1.78
   4-(1-D-Ribitylamino)-5-aminouracil + 3,4-dihydroxy-2-butanone 4-phosphate => 6,7-Dimethyl-8-(1-D-ribityl)lumazine + 2 H2O + Phosphate  (cytosol)
   Genes: WP_047856829.1

74. Riboflavin synthase, EC 2.5.1.9
   2 6,7-Dimethyl-8-(1-D-ribityl)lumazine => 4-(1-D-Ribitylamino)-5-aminouracil + Riboflavin  (cytosol)

75. Riboflavin kinase, EC 2.7.1.26
   ATP + Riboflavin => ADP + FMN + H+  (cytosol)
   Genes: WP_047862945.1

76. FMN adenylyltransferase, EC 2.7.7.2
   ATP + FMN + H+ => FAD + Diphosphate  (cytosol)
   Genes: WP_047862945.1

77. FMN reductase, EC 1.5.1.42
   FMN + H+ + NADH => Reduced FMN + NAD+  (cytosol)
   Genes: WP_047853811.1 or WP_047854018.1 or WP_047860545.1

78. FMN reductase, EC 1.5.1.39
   FMN + H+ + NADPH => Reduced FMN + NADP+  (cytosol)
   Genes: WP_047854018.1 or WP_047860545.1

79. Erythrose 4-phosphate dehydrogenase, EC 1.2.1.72
   D-Erythrose 4-phosphate + H2O + NAD+ <=> 4-Phospho-D-erythronate + 2 H+ + NADH  (cytosol)
   Genes: WP_047858799.1

80. Erythronate 4-phosphate (4per) dehydrogenase, EC 1.1.1.290
   4-Phospho-D-erythronate + NAD+ <=> H+ + NADH + 2-Oxo-3-hydroxy-4-phosphobutanoate  (cytosol)
   Genes: WP_047857784.1

81. FAD reductase, EC 1.5.1.45
   FAD + H+ + NADH => FADH2 + NAD+  (cytosol)
   Genes: WP_047858951.1

82. GDP diphosphokinase, EC 2.7.6.5
   ATP + GDP => AMP + H+ + Guanosine 3',5'-bis(diphosphate)  (cytosol)
   Genes: WP_047858455.1 or WP_047861825.1

83. Guanosine-3',5'-bis(diphosphate) 3'-diphosphatase, EC 3.1.7.2
   H2O + Guanosine 3',5'-bis(diphosphate) => GDP + Diphosphate  (cytosol)
   Genes: WP_047856854.1 or WP_047861825.1

84. Glutathione hydralase (periplasmic), EC 3.4.19, 3.4.19.13
   Reduced glutathione + H2O => Cys-Gly + L-Glutamate  (periplasm)
   Genes: WP_047855753.1

85. GTP cyclohydrolase I, EC 3.5.4.16
   GTP + H2O => 2-Amino-4-hydroxy-6-(erythro-1,2,3-trihydroxypropyl)dihydropteridine triphosphate + Formate + H+  (cytosol)
   Genes: WP_047860335.1 or WP_075336013.1

86. Dihydroneopterin triphosphate pyrophosphatase, EC 3.6.1.67
   2-Amino-4-hydroxy-6-(erythro-1,2,3-trihydroxypropyl)dihydropteridine triphosphate + H2O => Dihydroneopterin monophosphate + H+ + Diphosphate  (cytosol)
   Genes: WP_047856191.1 or WP_047856282.1 or WP_047857799.1 or WP_047858398.1 or WP_053066433.1

87. Dihydroneopterin monophosphate dephosphorylase, EC 3.6.1.-
   Dihydroneopterin monophosphate + H2O => Dihydroneopterin + Phosphate  (cytosol)
   Genes: WP_047856282.1 or WP_047858199.1 or WP_047860027.1 or WP_053066433.1

88. Dihydroneopterin aldolase reversible, EC 4.1.2.25
   Dihydroneopterin <=> 6-hydroxymethyl dihydropterin + Glycolaldehyde  (cytosol)
   Genes: WP_047860097.1

89. 6-hydroxymethyl-dihydropterin pyrophosphokinase, EC 2.7.6.3
   6-hydroxymethyl dihydropterin + ATP => 6-hydroxymethyl-dihydropterin pyrophosphate + AMP + H+  (cytosol)
   Genes: WP_047860113.1

90. GTP cyclohydrolase II (25drapp), EC 3.5.4.25
   GTP + 3 H2O => 2,5-Diamino-6-(ribosylamino)-4-(3H)-pyrimidinone 5'-phosphate + Formate + 2 H+ + Diphosphate  (cytosol)
   Genes: WP_047856828.1 or WP_047858345.1

91. Diaminohydroxyphosphoribosylaminopryrimidine deaminase (25drapp), EC 3.5.4.26
   2,5-Diamino-6-(ribosylamino)-4-(3H)-pyrimidinone 5'-phosphate + H+ + H2O => 5-Amino-6-(5'-phosphoribosylamino)uracil + Ammonium  (cytosol)
   Genes: WP_047856818.1

92. 5-amino-6-(5-phosphoribosylamino)uracil reductase, EC 1.1.1.193
   5-Amino-6-(5'-phosphoribosylamino)uracil + H+ + NADPH => 5-Amino-6-(5'-phosphoribitylamino)uracil + NADP+  (cytosol)
   Genes: WP_047856818.1

93. Pyrimidine phosphatase, EC 3.1.3.-
   5-Amino-6-(5'-phosphoribitylamino)uracil + H2O => 4-(1-D-Ribitylamino)-5-aminouracil + Phosphate  (cytosol)

94. GTP diphosphokinase, EC 2.7.6.5
   ATP + GTP => AMP + Guanosine 3'-diphosphate 5'-triphosphate + H+  (cytosol)
   Genes: WP_047858455.1 or WP_047861825.1

95. Guanosine 3'-diphosphate 5'-triphosphate 3'-diphosphatase, EC 3.1.7.2
   Guanosine 3'-diphosphate 5'-triphosphate + H2O => GTP + Diphosphate  (cytosol)
   Genes: WP_047856854.1 or WP_047861825.1

96. Hydroxymethylpyrimidine kinase (ATP), EC 2.7.1.49
   4-Amino-5-hydroxymethyl-2-methylpyrimidine + ATP => 4-Amino-2-methyl-5-phosphomethylpyrimidine + ADP + H+  (cytosol)
   Genes: WP_047856537.1 or WP_047858768.1

97. Isochorismate synthase, EC 5.4.4.2
   Chorismate <=> Isochorismate  (cytosol)
   Genes: WP_047857024.1

98. Isochorismatase, EC 3.3.2.1
   H2O + Isochorismate => 2,3-Dihydro-2,3-dihydroxybenzoate + Pyruvate  (cytosol)
   Genes: WP_047857026.1

99. 2,3-dihydro-2,3-dihydroxybenzoate dehydrogenase, EC 1.3.1.28
   2,3-Dihydro-2,3-dihydroxybenzoate + NAD+ <=> 2,3-Dihydroxybenzoate + H+ + NADH  (cytosol)
   Genes: WP_047857023.1

100. 2,3-dihydroxybenzoate adenylate synthase, EC 2.7.7.58
   2,3-Dihydroxybenzoate + ATP + H+ => (2,3-Dihydroxybenzoyl)adenylate + Diphosphate  (cytosol)
   Genes: WP_047857025.1

101. Enterochelin synthase
   3 (2,3-Dihydroxybenzoyl)adenylate + 3 L-seryl-AMP => 6 AMP + Enterochelin + 9 H+  (cytosol)
   Genes: WP_047860237.1

102. Isopentenyl-diphosphate D-isomerase, EC 5.3.3.2
   Isopentenyl diphosphate <=> Dimethylallyl diphosphate  (cytosol)
   Genes: WP_047856568.1

103. Dimethylallyltranstransferase, EC 2.5.1.1
   Dimethylallyl diphosphate + Isopentenyl diphosphate => Geranyl diphosphate + Diphosphate  (cytosol)
   Genes: WP_047856954.1 or WP_047857544.1 or WP_047862316.1

104. Geranyltranstransferase, EC 2.5.1.10
   Geranyl diphosphate + Isopentenyl diphosphate => Farnesyl diphosphate + Diphosphate  (cytosol)
   Genes: WP_047855114.1 or WP_047856954.1 or WP_047862316.1

105. Octaprenyl pyrophosphate synthase, EC 2.5.1.90
   Farnesyl diphosphate + 5 Isopentenyl diphosphate => All-trans-Octaprenyl diphosphate + 5 Diphosphate  (cytosol)
   Genes: WP_082175361.1

106. 1,4-dihydroxy-2-naphthoate octaprenyltransferase
   1,4-Dihydroxy-2-naphthoate + All-trans-Octaprenyl diphosphate => 2-Demethylmenaquinone 8 + CO2 + H+ + Diphosphate  (cytosol)
   Genes: WP_047857471.1

107. S-adenosylmethione:2-demethylmenaquinone methyltransferase
   2-Demethylmenaquinone 8 + S-Adenosyl-L-methionine => S-Adenosyl-L-homocysteine + H+ + Menaquinone 8  (cytosol)
   Genes: WP_047857469.1

108. L-aspartate oxidase
   L-Aspartate + Menaquinone 8 => H+ + Iminoaspartate + Menaquinol 8  (cytosol)

109. Quinolinate synthase, EC 2.5.1.72
   Dihydroxyacetone phosphate + Iminoaspartate => 2 H2O + Phosphate + Quinolinate  (cytosol)
   Genes: WP_047859068.1

110. Nicotinate-nucleotide diphosphorylase (carboxylating), EC 2.4.2.19
   2 H+ + 5-Phospho-alpha-D-ribose 1-diphosphate + Quinolinate => CO2 + Nicotinate D-ribonucleotide + Diphosphate  (cytosol)
   Genes: WP_082175286.1

111. 1,4-dihydroxy-2-naphthoate octaprenyltransferase, EC 2.5.1.74
   1,4-Dihydroxy-2-naphthoate + H+ + All-trans-Octaprenyl diphosphate => 2-Demethylmenaquinol 8 + CO2 + Diphosphate  (cytosol)
   Genes: WP_047857471.1

112. S-adenosylmethione:2-demthylmenaquinole methyltransferase (menaquinone 8), EC 2.1.1.163
   2-Demethylmenaquinol 8 + S-Adenosyl-L-methionine => S-Adenosyl-L-homocysteine + H+ + Menaquinol 8  (cytosol)
   Genes: WP_047854064.1 or WP_047854098.1 or WP_047857469.1

113. Undecaprenyl diphosphate synthase, EC 2.5.1, 2.5.1.31, 2.5.1.
   Farnesyl diphosphate + 8 Isopentenyl diphosphate => 8 Diphosphate + Undecaprenyl diphosphate  (cytosol)
   Genes: WP_047854982.1 or WP_047859114.1

114. Lipoyl(octanoyl) transferase
   H+ + Octanoyl-ACP (n-C8:0ACP) => Acyl carrier protein + Octanoate (protein bound)  (cytosol)
   Genes: WP_047858347.1

115. 3-methyl-2-oxobutanoate hydroxymethyltransferase, EC 2.1.2.11
   3-Methyl-2-oxobutanoate + H2O + 5,10-Methylenetetrahydrofolate => 2-Dehydropantoate + 5,6,7,8-Tetrahydrofolate  (cytosol)
   Genes: WP_047859598.1

116. 2-dehydropantoate 2-reductase, EC 1.1.1.169
   2-Dehydropantoate + H+ + NADPH => NADP+ + (R)-Pantoate  (cytosol)
   Genes: WP_047854502.1 or WP_047854814.1

117. NAD diphosphatase, EC 3.6.1.9
   H2O + NAD+ => AMP + 2 H+ + NMN  (cytosol)
   Genes: WP_047861564.1 or WP_082174976.1

118. Nicotinamide-nucleotide adenylyltransferase, EC 2.7.7.18
   ATP + H+ + NMN => NAD+ + Diphosphate  (cytosol)
   Genes: WP_047858337.1

119. NAD kinase, EC 2.7.1.23
   ATP + NAD+ => ADP + H+ + NADP+  (cytosol)
   Genes: WP_047856350.1

120. NAD nucleosidase, EC 3.5.1.-
   H2O + NAD+ => ADPribose + H+ + Nicotinamide  (cytosol)

121. Nicotinamidase, EC 3.5.1.19
   H2O + Nicotinamide => Nicotinate + Ammonium  (cytosol)
   Genes: WP_047855205.1

122. Nicotinic acid mononucleotide pyrophosphorylase, EC 6.3.4.21
   ATP + H2O + Nicotinate + 5-Phospho-alpha-D-ribose 1-diphosphate => ADP + Nicotinate D-ribonucleotide + Phosphate + Diphosphate  (cytosol)
   Genes: WP_047859649.1

123. NAD synthase (nh3), EC 6.3.1.5
   ATP + Deamino-NAD+ + Ammonium => AMP + H+ + NAD+ + Diphosphate  (cytosol)
   Genes: WP_047860844.1

124. Nmn hydrolysis, EC 3.1.3.5
   H2O + NMN => Phosphate + N Ribosylnicotinamide C11H15N2O5  (extracellular space)
   Genes: WP_047857816.1

125. Pyridoxal kinase, EC 2.7.1.35
   ATP + Pyridoxal => ADP + H+ + Pyridoxal 5'-phosphate  (cytosol)

126. Ribosylnicotinamide kinase, EC 2.7.1.22
   ATP + N Ribosylnicotinamide C11H15N2O5 => ADP + H+ + NMN  (cytosol)
   Genes: WP_047857620.1

127. (L-seryl)adenylate synthase
   ATP + H+ + L-Serine <=> Diphosphate + L-seryl-AMP  (cytosol)
   Genes: WP_047859843.1

128. O-succinylbenzoate-CoA synthase, EC 4.2.1.113
   2-Succinyl-6-hydroxy-2,4-cyclohexadiene-1-carboxylate => H2O + O-Succinylbenzoate  (cytosol)

129. O-succinylbenzoate-CoA ligase, EC 6.2.1.26
   ATP + CoA + O-Succinylbenzoate => AMP + Diphosphate + O-Succinylbenzoyl-CoA  (cytosol)
   Genes: WP_047857473.1

130. Naphthoate synthase, EC 4.1.3.36
   O-Succinylbenzoyl-CoA => CoA + 1,4-Dihydroxy-2-naphthoate  (cytosol)
   Genes: WP_047857336.1

131. Tyrosine lyase, EC 4.1.99.19
   S-Adenosyl-L-methionine + NADPH + L-Tyrosine => P-Cresol + 5'-Deoxyadenosine + Dehydroglycine + H+ + L-Methionine + NADP+  (cytosol)
   Genes: WP_047857212.1

Subsystem: Cofactor and Prosthetic Group Biosynthesis